MapMan bin: Vesicle trafficking > endocytic trafficking > endocytic recycling
Species: Oryza brachyantha
Database: MapMan bin assignment (PLAZA 5.0)
Identifier: 22.4.4
Parent bin: Vesicle trafficking > endocytic trafficking
Child terms with annotated genes: Vesicle trafficking > endocytic trafficking > endocytic recycling > regulatory protein (EHD) (3)

Vesicle trafficking > endocytic trafficking > endocytic recycling > regulatory protein (EHD) (3):
LOC102707863, LOC102716285, LOC102718374
